Peptidoglycan biosynthesis in Chromohalobacter marismortui

Class: Cell wall biogenesis. Proteins placed by automatic annotation (unreviewed entries).

Member: D-alanine--D-alanine ligase (EC 6.3.2.4). Genes: ddl (C8E00_103372, A0A4R7NRF9)
  2 D-alanine + ATP = D-alanyl-D-alanine + ADP + phosphate + H(+) [RHEA:11224]
Member: UDP-N-acetylmuramate dehydrogenase (EC 1.3.1.98). Genes: murB (C8E00_101433, A0A4R7NWI8)
  UDP-N-acetyl-alpha-D-muramate + NADP(+) = UDP-N-acetyl-3-O-(1-carboxyvinyl)-alpha-D-glucosamine + NADPH + H(+) [RHEA:12248]
Member: glutamate racemase (EC 5.1.1.3). Genes: murI (C8E00_101223, A0A4R7NUN7)
  L-glutamate = D-glutamate [RHEA:12813]
Member: UDP-N-acetylmuramoyl-L-alanine--D-glutamate ligase (EC 6.3.2.9). Genes: murD (C8E00_103376, A0A4R7NPZ6)
  UDP-N-acetyl-alpha-D-muramoyl-L-alanine + D-glutamate + ATP = UDP-N-acetyl-alpha-D-muramoyl-L-alanyl-D-glutamate + ADP + phosphate + H(+) [RHEA:16429]
Member: UDP-N-acetylglucosamine 1-carboxyvinyltransferase (EC 2.5.1.7). Genes: murA (C8E00_103399, A0A4V3F3W4)
  phosphoenolpyruvate + UDP-N-acetyl-alpha-D-glucosamine = UDP-N-acetyl-3-O-(1-carboxyvinyl)-alpha-D-glucosamine + phosphate [RHEA:18681]
Member: UDP-N-acetylmuramate--L-alanine ligase (EC 6.3.2.8). Genes: murC (C8E00_103373, A0A4R7NR48)
  UDP-N-acetyl-alpha-D-muramate + L-alanine + ATP = UDP-N-acetyl-alpha-D-muramoyl-L-alanine + ADP + phosphate + H(+) [RHEA:23372]
Member: UDP-N-acetylmuramoyl-L-alanyl-D-glutamate--2,6-diaminopimelate ligase (EC 6.3.2.13). Genes: murE (C8E00_103379, A0A4R7NQA5)
  UDP-N-acetyl-alpha-D-muramoyl-L-alanyl-D-glutamate + meso-2,6-diaminopimelate + ATP = UDP-N-acetyl-alpha-D-muramoyl-L-alanyl-gamma-D-glutamyl-meso-2,6-diaminopimelate + ADP + phosphate + H(+) [RHEA:23676]
Member: peptidoglycan glycosyltransferase (EC 2.4.99.28). Genes: ftsW (C8E00_103375, A0A4R7NQ12), mtgA (C8E00_10291, A0A4R7NRL3), C8E00_102511 (A0A4R7NSY9), mrdB (C8E00_101389, A0A4R7NVA5)
  [GlcNAc-(1->4)-Mur2Ac(oyl-L-Ala-gamma-D-Glu-L-Lys-D-Ala-D-Ala)](n)-di-trans,octa-cis-undecaprenyl diphosphate + beta-D-GlcNAc-(1->4)-Mur2Ac(oyl-L-Ala-gamma-D-Glu-L-Lys-D-Ala-D-Ala)-di-trans,octa-cis-undecaprenyl diphosphate = [GlcNAc-(1->4)-Mur2Ac(oyl-L-Ala-gamma-D-Glu-L-Lys-D-Ala-D-Ala)](n+1)-di-trans,octa-cis-undecaprenyl diphosphate + di-trans,octa-cis-undecaprenyl diphosphate + H(+) [RHEA:23708]
Member: UDP-N-acetylmuramoyl-tripeptide--D-alanyl-D-alanine ligase (EC 6.3.2.10). Genes: murF (C8E00_103378, A0A4V3F3V8)
  D-alanyl-D-alanine + UDP-N-acetyl-alpha-D-muramoyl-L-alanyl-gamma-D-glutamyl-meso-2,6-diaminopimelate + ATP = UDP-N-acetyl-alpha-D-muramoyl-L-alanyl-gamma-D-glutamyl-meso-2,6-diaminopimeloyl-D-alanyl-D-alanine + ADP + phosphate + H(+) [RHEA:28374]
Member: phospho-N-acetylmuramoyl-pentapeptide-transferase (EC 2.7.8.13). Genes: mraY (C8E00_103377, A0A4R7NQ07)
  UDP-N-acetyl-alpha-D-muramoyl-L-alanyl-gamma-D-glutamyl-meso-2,6-diaminopimeloyl-D-alanyl-D-alanine + di-trans,octa-cis-undecaprenyl phosphate = di-trans,octa-cis-undecaprenyl diphospho-N-acetyl-alpha-D-muramoyl-L-alanyl-D-glutamyl-meso-2,6-diaminopimeloyl-D-alanyl-D-alanine + UMP [RHEA:28386]
Member: undecaprenyldiphospho-muramoylpentapeptide beta-N-acetylglucosaminyltransferase (EC 2.4.1.227). Genes: murG (C8E00_103374, A0A4R7NQS3)
  di-trans,octa-cis-undecaprenyl diphospho-N-acetyl-alpha-D-muramoyl-L-alanyl-D-glutamyl-meso-2,6-diaminopimeloyl-D-alanyl-D-alanine + UDP-N-acetyl-alpha-D-glucosamine = di-trans,octa-cis-undecaprenyl diphospho-[N-acetyl-alpha-D-glucosaminyl-(1->4)]-N-acetyl-alpha-D-muramoyl-L-alanyl-D-glutamyl-meso-2,6-diaminopimeloyl-D-alanyl-D-alanine + UDP + H(+) [RHEA:31227]
Other members. Genes: murJ (C8E00_10984, A0A4R7NF40), C8E00_104482 (A0A4R7NPA4), C8E00_103253 (A0A4R7NQ01), ftsI (C8E00_103380, A0A4R7NQG0), C8E00_101409 (A0A4R7NVC1), C8E00_101392 (A0A4R7NWV3), C8E00_101408 (A0A4V3F4F2), mrdA (C8E00_101388, A0A4V6Q467)
